# Protein modification > phosphorylation > TKL protein kinase superfamily > protein kinase (Thaumatin)

Organism: Phyllostachys edulis
Source: MapMan bin assignment (PLAZA 5.0)

Genes assigned to this bin (3):
- PH02Gene13257
- PH02Gene13252
- PH02Gene13259

Identifier: 18.4.1.28
Parent bin: Protein modification > phosphorylation > TKL protein kinase superfamily
